A KEGG organism pathway
Organism: Corynebacterium auris (Prokaryotes > Bacteria > Actinomycetota > Corynebacterium)
Derived from the reference map by orthology, which does not show that the pathway is active here.
Only part of this genome's gene assignments is listed here.

## Reactions
UDP-N-acetyl-alpha-D-glucosamine => UDP-N-acetyl-3-(1-carboxyvinyl)-D-glucosamine. Phosphoenolpyruvate + UDP-N-acetyl-alpha-D-glucosamine <=> UDP-N-acetyl-3-(1-carboxyvinyl)-D-glucosamine + Orthophosphate (R00660, EC 2.5.1.7). Catalysed by UDP-N-acetylglucosamine 1-carboxyvinyltransferase: murA (CAURIS_09115).
UDP-N-acetyl-3-(1-carboxyvinyl)-D-glucosamine => UDP-N-acetylmuramate. UDP-N-acetylmuramate + NAD+ <=> UDP-N-acetyl-3-(1-carboxyvinyl)-D-glucosamine + NADH + H+ (R03191, EC 1.3.1.98). Catalysed by UDP-N-acetylmuramate dehydrogenase: murB (CAURIS_01380).
UDP-N-acetylmuramate => UDP-N-acetylmuramoyl-L-alanine. ATP + UDP-N-acetylmuramate + L-Alanine <=> ADP + Orthophosphate + UDP-N-acetylmuramoyl-L-alanine (R03193, EC 6.3.2.8). Catalysed by UDP-N-acetylmuramate--alanine ligase: murC (CAURIS_07515).
UDP-N-acetylmuramoyl-L-alanine => UDP-N-acetylmuramoyl-L-alanyl-D-glutamate. ATP + UDP-N-acetylmuramoyl-L-alanine + D-Glutamate <=> ADP + Orthophosphate + UDP-N-acetylmuramoyl-L-alanyl-D-glutamate (R02783, EC 6.3.2.9). Catalysed by UDP-N-acetylmuramoylalanine--D-glutamate ligase: murD (CAURIS_07530).
UDP-N-acetylmuramoyl-L-alanyl-gamma-D-glutamyl-L-lysine + D-Alanyl-D-alanine => UDPMurNAc(oyl-L-Ala-D-gamma-Glu-L-Lys-D-Ala-D-Ala). ATP + UDP-N-acetylmuramoyl-L-alanyl-gamma-D-glutamyl-L-lysine + D-Alanyl-D-alanine <=> ADP + Orthophosphate + UDPMurNAc(oyl-L-Ala-D-gamma-Glu-L-Lys-D-Ala-D-Ala) (R04573, EC 6.3.2.10). Catalysed by UDP-N-acetylmuramoyl-tripeptide--D-alanyl-D-alanine ligase: murF (CAURIS_07540).
UDPMurNAc(oyl-L-Ala-D-gamma-Glu-L-Lys-D-Ala-D-Ala) + di-trans,poly-cis-Undecaprenyl phosphate => MurAc(oyl-L-Ala-D-gamma-Glu-L-Lys-D-Ala-D-Ala)-diphospho-undecaprenol. UDPMurNAc(oyl-L-Ala-D-gamma-Glu-L-Lys-D-Ala-D-Ala) + di-trans,poly-cis-Undecaprenyl phosphate <=> UMP + MurAc(oyl-L-Ala-D-gamma-Glu-L-Lys-D-Ala-D-Ala)-diphospho-undecaprenol (R05629, EC 2.7.8.13). Catalysed by phospho-N-acetylmuramoyl-pentapeptide-transferase: mraY (CAURIS_07535).
MurAc(oyl-L-Ala-D-gamma-Glu-L-Lys-D-Ala-D-Ala)-diphospho-undecaprenol => Undecaprenyl-diphospho-N-acetylmuramoyl-(N-acetylglucosamine)-L-alanyl-gamma-D-glutamyl-L-lysyl-D-alanyl-D-alanine. MurAc(oyl-L-Ala-D-gamma-Glu-L-Lys-D-Ala-D-Ala)-diphospho-undecaprenol + UDP-N-acetyl-alpha-D-glucosamine <=> Undecaprenyl-diphospho-N-acetylmuramoyl-(N-acetylglucosamine)-L-alanyl-gamma-D-glutamyl-L-lysyl-D-alanyl-D-alanine + UDP (R05662, EC 2.4.1.227). Catalysed by UDP-N-acetylglucosamine--N-acetylmuramyl-(pentapeptide) pyrophosphoryl-undecaprenol N-acetylglucosamine transferase: murG (CAURIS_07520).
UDP-N-acetylmuramoyl-L-alanyl-D-glutamate => UDP-N-acetylmuramoyl-L-alanyl-gamma-D-glutamyl-meso-2,6-diaminopimelate. ATP + UDP-N-acetylmuramoyl-L-alanyl-D-glutamate + meso-2,6-Diaminoheptanedioate <=> ADP + Orthophosphate + UDP-N-acetylmuramoyl-L-alanyl-gamma-D-glutamyl-meso-2,6-diaminopimelate (R02788, EC 6.3.2.13). Catalysed by UDP-N-acetylmuramoyl-L-alanyl-D-glutamate--2,6-diaminopimelate ligase: murE (CAURIS_07545).
UDP-N-acetylmuramoyl-L-alanyl-gamma-D-glutamyl-meso-2,6-diaminopimelate + D-Alanyl-D-alanine => UDP-N-acetylmuramoyl-L-alanyl-D-glutamyl-6-carboxy-L-lysyl-D-alanyl-D-alanine. ATP + UDP-N-acetylmuramoyl-L-alanyl-gamma-D-glutamyl-meso-2,6-diaminopimelate + D-Alanyl-D-alanine <=> ADP + Orthophosphate + UDP-N-acetylmuramoyl-L-alanyl-D-glutamyl-6-carboxy-L-lysyl-D-alanyl-D-alanine (R04617, EC 6.3.2.10). Catalysed by UDP-N-acetylmuramoyl-tripeptide--D-alanyl-D-alanine ligase: murF.
UDP-N-acetylmuramoyl-L-alanyl-D-glutamyl-6-carboxy-L-lysyl-D-alanyl-D-alanine + di-trans,poly-cis-Undecaprenyl phosphate => Undecaprenyl-diphospho-N-acetylmuramoyl-L-alanyl-D-glutamyl-meso-2,6-diaminopimeloyl-D-alanyl-D-alanine. UDP-N-acetylmuramoyl-L-alanyl-D-glutamyl-6-carboxy-L-lysyl-D-alanyl-D-alanine + di-trans,poly-cis-Undecaprenyl phosphate <=> UMP + Undecaprenyl-diphospho-N-acetylmuramoyl-L-alanyl-D-glutamyl-meso-2,6-diaminopimeloyl-D-alanyl-D-alanine (R05630, EC 2.7.8.13). Catalysed by phospho-N-acetylmuramoyl-pentapeptide-transferase: mraY.
Undecaprenyl-diphospho-N-acetylmuramoyl-L-alanyl-D-glutamyl-meso-2,6-diaminopimeloyl-D-alanyl-D-alanine => Undecaprenyl-diphospho-N-acetylmuramoyl-(N-acetylglucosamine)-L-alanyl-D-glutamyl-meso-2,6-diaminopimeloyl-D-alanyl-D-alanine. Undecaprenyl-diphospho-N-acetylmuramoyl-L-alanyl-D-glutamyl-meso-2,6-diaminopimeloyl-D-alanyl-D-alanine + UDP-N-acetyl-alpha-D-glucosamine <=> Undecaprenyl-diphospho-N-acetylmuramoyl-(N-acetylglucosamine)-L-alanyl-D-glutamyl-meso-2,6-diaminopimeloyl-D-alanyl-D-alanine + UDP (R05032, EC 2.4.1.227). Catalysed by UDP-N-acetylglucosamine--N-acetylmuramyl-(pentapeptide) pyrophosphoryl-undecaprenol N-acetylglucosamine transferase: murG.
UDP-N-acetyl-3-(1-carboxyvinyl)-D-glucosamine => UDP-N-acetylmuramate. UDP-N-acetylmuramate + NADP+ <=> UDP-N-acetyl-3-(1-carboxyvinyl)-D-glucosamine + NADPH + H+ (R03192, EC 1.3.1.98). Catalysed by UDP-N-acetylmuramate dehydrogenase: murB.
D-Alanine <=> D-Alanyl-D-alanine. ATP + 2 D-Alanine <=> ADP + Orthophosphate + D-Alanyl-D-alanine (R01150, EC 6.3.2.4). Catalysed by D-alanine-D-alanine ligase: ddl (CAURIS_05115).
di-trans,poly-cis-Undecaprenyl diphosphate => di-trans,poly-cis-Undecaprenyl phosphate. di-trans,poly-cis-Undecaprenyl diphosphate + H2O <=> di-trans,poly-cis-Undecaprenyl phosphate + Orthophosphate (R05627, EC 3.6.1.27). Catalysed by undecaprenyl-diphosphatase: uppP (CAURIS_05785).

## Other genes on the map
pbpB (CAURIS_07550): cell division protein FtsI (penicillin-binding protein 3) [K03587; EC 3.4.16.4]
ftsW1 (CAURIS_00165): Lipid II flippase FtsW [K03588; EC 2.4.99.28]
ftsW2 (CAURIS_07525): Lipid II flippase FtsW [K03588; EC 2.4.99.28]
pbpA (CAURIS_00160): penicillin-binding protein A [K05364]
dacC (CAURIS_09700): serine-type D-Ala-D-Ala carboxypeptidase/endopeptidase (penicillin-binding protein 4) [K07259; EC 3.4.16.4, 3.4.21.-]

Name of this pathway: Peptidoglycan biosynthesis - Corynebacterium auris
KEGG pathway caui00550
Class: Metabolism > Glycan biosynthesis and metabolism

Peptidoglycan is a macromolecule made of long aminosugar strands cross-linked by short peptides. It forms the cell wall in bacteria surrounding the cytoplasmic membrane. The glycan strands are typically comprised of repeating N-acetylglucosamine (GlcNAc) and N-acetylmuramic acid (MurNAc) disaccharides. Each MurNAc is linked to a peptide of three to five amino acid residues. Disaccharide subunits are first assembled on the cytoplasmic side of the bacterial membrane on a polyisoprenoid anchor (lipid I and II). Polymerization of disaccharide subunits by transglycosylases and cross-linking of glycan strands by transpeptidases occur on the other side of the membrane. Bacterial cell wall biosynthesis inhibitors form a major class of antibiotics.
